Organism: Citrus clementina
Source: MapMan bin assignment (PLAZA 5.0)

Genes assigned to this bin (1):
- LOC18047563 (probably inactive receptor-like protein kinase At2g46850)

MapMan bin: Protein modification > phosphorylation > TKL protein kinase superfamily > URK kinase families > protein kinase (URK-3)
Identifier: 18.4.1.29.3
Parent bin: Protein modification > phosphorylation > TKL protein kinase superfamily > URK kinase families
